C4 acid pathway in Senna tora

Class: Photosynthesis. Proteins placed by automatic annotation (unreviewed entries).

Member: alanine--glyoxylate transaminase (EC 2.6.1.44); glycine transaminase (EC 2.6.1.4). Genes: G2W53_020486 (A0A834TWI8), G2W53_036073 (A0A834W4G0)
  glyoxylate + L-alanine = glycine + pyruvate [RHEA:24248]
  glycine + 2-oxoglutarate = glyoxylate + L-glutamate [RHEA:14089]
Other members. Genes: G2W53_027937 (A0A834T037), G2W53_000589 (A0A834XE72)
